MapMan bin: RNA processing > RNA modification > pseudouridylation > H/ACA small nucleolar ribonucleoprotein (snoRNP) RNA pseudouridylation complex
Species: Arabidopsis thaliana
Database: MapMan bin assignment (Mercator4 X4, Ensembl Plants 39)
Identifier: 16.7.2.1
Parent bin: RNA processing > RNA modification > pseudouridylation
Child terms with annotated genes: RNA processing > RNA modification > pseudouridylation > H/ACA small nucleolar ribonucleoprotein (snoRNP) RNA pseudouridylation complex > Gar1 core component (1); RNA processing > RNA modification > pseudouridylation > H/ACA small nucleolar ribonucleoprotein (snoRNP) RNA pseudouridylation complex > Nop10 core component (1); RNA processing > RNA modification > pseudouridylation > H/ACA small nucleolar ribonucleoprotein (snoRNP) RNA pseudouridylation complex > Nhp2/Naf1 non-core component (1)

RNA processing > RNA modification > pseudouridylation > H/ACA small nucleolar ribonucleoprotein (snoRNP) RNA pseudouridylation complex > Gar1 core component (1):
- AT5G18180 (H/ACA ribonucleoprotein complex, subunit Gar1/Naf1 protein)

RNA processing > RNA modification > pseudouridylation > H/ACA small nucleolar ribonucleoprotein (snoRNP) RNA pseudouridylation complex > Nop10 core component (1):
NOP10

RNA processing > RNA modification > pseudouridylation > H/ACA small nucleolar ribonucleoprotein (snoRNP) RNA pseudouridylation complex > Nhp2/Naf1 non-core component (1):
- NAF1 (nuclear assembly factor 1)
